# Ribosome - Drosophila simulans
KEGG pathway dsi03010
Organism: Drosophila simulans (Eukaryotes > Animals > Insects > Diptera)
Projected from a reference pathway through KEGG orthologs, so not all of it need apply to this organism.
Class: Genetic Information Processing > Translation

## Genes
- Dsim_GD22685 (Dsimw501_GD22685): uncharacterized protein [K02967]
- Dsim_GD27128 (Dsimw501_GD27128): uncharacterized protein [K02988]
- Dsim_GD13839 (Dsimw501_GD13839): uncharacterized protein [K02990]
- Dsim_GD23690 (Dsimw501_GD23690): uncharacterized protein [K02992]
- Dsim_GD19454 (Dsimw501_GD19454): uncharacterized protein [K02996]
- Dsim_GD18996 (Dsimw501_GD18996): uncharacterized protein [K02946]
- Dsim_mRpS11 (Dsimw501_GD19136): mRpS11 [K02948]
- Dsim_GD16364 (Dsimw501_GD16364): uncharacterized protein [K02950]
- Dsim_GD29438 (Dsimw501_GD29438): uncharacterized protein [K02954]
- Dsim_GD11682 (Dsimw501_GD11682): uncharacterized protein [K02956]
- Dsim_GD25699 (Dsimw501_GD25699): uncharacterized protein [K02959]
- Dsim_GD24969 (Dsimw501_GD24969): uncharacterized protein [K02961]
- Dsim_GD21516 (Dsimw501_GD21516): uncharacterized protein [K02963]
- Dsim_GD20860 (Dsimw501_GD20860): uncharacterized protein [K02963]
- Dsim_GD20504 (Dsimw501_GD20504): uncharacterized protein [K02970]
- Dsim_GD22330 (Dsimw501_GD22330): uncharacterized protein [K02981]
- Dsim_GD21014 (Dsimw501_GD21014): uncharacterized protein [K02985]
- Dsim_GD28493 (Dsimw501_GD28493): uncharacterized protein [K02984]
- Dsim_GD14426 (Dsimw501_GD14426): uncharacterized protein [K02987]
- Dsim_GD15697 (Dsimw501_GD15697): uncharacterized protein, isoform C [K02989]
- Dsim_GD20391 (Dsimw501_GD20391): uncharacterized protein [K02989]
- Dsim_GD16145 (Dsimw501_GD16145): uncharacterized protein [K02991]
- Dsim_GD17075 (Dsimw501_GD17075): uncharacterized protein [K02991]
- Dsim_GD17201 (Dsimw501_GD17201): uncharacterized protein [K02993]
- Dsim_GD21475 (Dsimw501_GD21475): uncharacterized protein [K02995]
- Dsim_GD12912 (Dsimw501_GD12912): uncharacterized protein, isoform A [K02997]
- Dsim_GD17450 (Dsimw501_GD17450): uncharacterized protein, isoform A [K02947]
- Dsim_GD28196 (Dsimw501_GD28196): uncharacterized protein [K02947]
- Dsim_GD15239 (Dsimw501_GD15239): uncharacterized protein, isoform B [K02949]
- Dsim_GD14423 (Dsimw501_GD14423): uncharacterized protein [K02951]
- Dsim_GD22414 (Dsimw501_GD22414): uncharacterized protein [K02953]
- Dsim_GD24764 (Dsimw501_GD24764): uncharacterized protein, isoform B [K02955]
- Dsim_GD29107 (Dsimw501_GD29107): uncharacterized protein [K02955]
- Dsim_GD25532 (Dsimw501_GD25532): uncharacterized protein [K02958]
- Dsim_GD15889 (Dsimw501_GD15889): uncharacterized protein, isoform A [K02957]
- Dsim_GD11679 (Dsimw501_GD11679): uncharacterized protein [K02960]
- Dsim_GD12925 (Dsimw501_GD12925): uncharacterized protein [K02962]
- Dsim_RpS18 (Dsimw501_GD11500): ribosomal protein S18 [K02964]
- Dsim_GD17290 (Dsimw501_GD17290): uncharacterized protein, isoform A [K02966]
- Dsim_GD18336 (Dsimw501_GD18336): uncharacterized protein [K02966]
- Dsim_GD19375 (Dsimw501_GD19375): uncharacterized protein [K02969]
- Dsim_GD23188 (Dsimw501_GD23188): uncharacterized protein [K02971]
- Dsim_GD25696 (Dsimw501_GD25696): uncharacterized protein [K02973]
- Dsim_GD25118 (Dsimw501_GD25118): uncharacterized protein [K02974]
- Dsim_GD20677 (Dsimw501_GD20677): uncharacterized protein [K02975]
- Dsim_GD21834 (Dsimw501_GD21834): uncharacterized protein [K02976]
- Dsim_GD18221 (Dsimw501_GD18221): uncharacterized protein [K02978]
- Dsim_GD23696 (Dsimw501_GD23696): uncharacterized protein [K02977]
- Dsim_GD16052 (Dsimw501_GD16052): uncharacterized protein [K02979]
- Dsim_GD23606 (Dsimw501_GD23606): uncharacterized protein [K02979]
- Dsim_GD27905 (Dsimw501_GD27905): uncharacterized protein [K02979]
- Dsim_GD18649 (Dsimw501_GD18649): uncharacterized protein [K02980]
- Dsim_GD19380 (Dsimw501_GD19380): uncharacterized protein [K02983]
- Dsim_sta (Dsimw501_GD16420): stubarista [K02998]
- Dsim_GD28099 (Dsimw501_GD28099): uncharacterized protein [K02863]
- Dsim_GD14286 (Dsimw501_GD14286): uncharacterized protein [K02886]
- Dsim_GD17236 (Dsimw501_GD17236): uncharacterized protein [K02906]
- Dsim_GD21919 (Dsimw501_GD21919): uncharacterized protein [K02926]
- Dsim_GD14139 (Dsimw501_GD14139): uncharacterized protein [K02935]
- Dsim_GD19012 (Dsimw501_GD19012): uncharacterized protein [K02939]
- Dsim_GD23008 (Dsimw501_GD23008): uncharacterized protein [K02864]
- Dsim_GD18962 (Dsimw501_GD18962): uncharacterized protein [K02867]
- Dsim_GD21802 (Dsimw501_GD21802): uncharacterized protein [K02871]
- Dsim_GD24612 (Dsimw501_GD24612): uncharacterized protein [K02874]
- Dsim_GD12186 (Dsimw501_GD12186): uncharacterized protein [K02876]
- Dsim_GD16576 (Dsimw501_GD16576): uncharacterized protein [K02878]
- Dsim_GD11005 (Dsimw501_GD11005): uncharacterized protein [K02879]
- Dsim_GD10917 (Dsimw501_GD10917): uncharacterized protein [K02881]
- Dsim_GD18561 (Dsimw501_GD18561): uncharacterized protein [K02884]
- Dsim_GD12681 (Dsimw501_GD12681): uncharacterized protein [K02887]
- Dsim_GD12295 (Dsimw501_GD12295): uncharacterized protein [K02888]
- Dsim_GD17306 (Dsimw501_GD17306): uncharacterized protein [K02890]
- Dsim_GD13394 (Dsimw501_GD13394): uncharacterized protein, isoform A [K02892]
- Dsim_GD22680 (Dsimw501_GD22680): uncharacterized protein [K02895]
- Dsim_GD22705 (Dsimw501_GD22705): uncharacterized protein [K02899]
- Dsim_GD23314 (Dsimw501_GD23314): uncharacterized protein [K02902]
- Dsim_GD16700 (Dsimw501_GD16700): uncharacterized protein [K02907]
- Dsim_GD21566 (Dsimw501_GD21566): uncharacterized protein [K02911]
- Dsim_GD16299 (Dsimw501_GD16299): uncharacterized protein [K02913]
- Dsim_GD27374 (Dsimw501_GD27374): uncharacterized protein [K02914]
- Dsim_GD20915 (Dsimw501_GD20915): uncharacterized protein [K02916]
- Dsim_GD13020 (Dsimw501_GD13020): uncharacterized protein [K02919]
- Dsim_GD18739 (Dsimw501_GD18739): uncharacterized protein, isoform A [K02925]
- Dsim_GD21356 (Dsimw501_GD21356): uncharacterized protein [K02930]
- Dsim_GD29172 (Dsimw501_GD29172): uncharacterized protein [K02932]
- Dsim_GD27939 (Dsimw501_GD27939): uncharacterized protein [K02934]
- Dsim_GD23662 (Dsimw501_GD23662): uncharacterized protein [K02937]
- Dsim_GD23812 (Dsimw501_GD23812): uncharacterized protein [K02937]
- Dsim_GD16190 (Dsimw501_GD16190): uncharacterized protein [K02936]
- Dsim_GD13692 (Dsimw501_GD13692): uncharacterized protein [K02938]
- Dsim_GD22204 (Dsimw501_GD22204): uncharacterized protein [K02940]
- Dsim_GD29215 (Dsimw501_GD29215): uncharacterized protein [K02940]
- Dsim_GD12046 (Dsimw501_GD12046): uncharacterized protein [K02866]
- Dsim_GD27588 (Dsimw501_GD27588): uncharacterized protein [K02865]
- Dsim_GD14333 (Dsimw501_GD14333): uncharacterized protein, isoform A [K02865]
- Dsim_GD11455 (Dsimw501_GD11455): uncharacterized protein [K02868]
- Dsim_GD11830 (Dsimw501_GD11830): uncharacterized protein, isoform A [K02870]
- Dsim_GD23645 (Dsimw501_GD23645): uncharacterized protein [K02873]
- Dsim_GD19800 (Dsimw501_GD19800): uncharacterized protein [K02872]
- Dsim_GD14108 (Dsimw501_GD14108): uncharacterized protein [K02875]
- Dsim_GD11941 (Dsimw501_GD11941): uncharacterized protein, isoform A [K02877]
- Dsim_GD26987 (Dsimw501_GD26987): uncharacterized protein, isoform A [K02880]
- Dsim_GD13082 (Dsimw501_GD13082): uncharacterized protein [K02883]
- Dsim_GD25466 (Dsimw501_GD25466): uncharacterized protein [K02882]
- Dsim_GD24903 (Dsimw501_GD24903): uncharacterized protein [K02885]
- Dsim_GD24352 (Dsimw501_GD24352): uncharacterized protein [K02889]
- Dsim_GD27014 (Dsimw501_GD27014): uncharacterized protein [K02891]
- Dsim_GD25071 (Dsimw501_GD25071): uncharacterized protein [K02891]
- Dsim_GD11716 (Dsimw501_GD11716): uncharacterized protein [K02894]
- Dsim_GD13453 (Dsimw501_GD13453): uncharacterized protein [K02893]
- Dsim_GD22063 (Dsimw501_GD22063): uncharacterized protein [K02896]
- Dsim_GD20660 (Dsimw501_GD20660): uncharacterized protein [K02896]
- Dsim_GD14780 (Dsimw501_GD14780): uncharacterized protein [K02898]
- Dsim_GD18180 (Dsimw501_GD18180): uncharacterized protein, isoform A [K02901]
- Dsim_GD22706 (Dsimw501_GD22706): uncharacterized protein, isoform A [K02900]
- Dsim_GD13338 (Dsimw501_GD13338): uncharacterized protein, isoform A [K02903]
- Dsim_GD11583 (Dsimw501_GD11583): uncharacterized protein [K02905]
- Dsim_GD21790 (Dsimw501_GD21790): uncharacterized protein [K02908]
- Dsim_GD10666 (Dsimw501_GD10666): uncharacterized protein [K02910]
- Dsim_RpL32 (Dsimw501_GD17388): RpL32, isoform A [K02912]
- Dsim_GD20801 (Dsimw501_GD20801): uncharacterized protein, isoform A [K02915]
- Dsim_GD18147 (Dsimw501_GD18147): uncharacterized protein, isoform A [K02915]
- Dsim_GD16739 (Dsimw501_GD16739): uncharacterized protein, isoform B [K02918]
- Dsim_GD19617 (Dsimw501_GD19617): uncharacterized protein [K02917]
- Dsim_GD16468 (Dsimw501_GD16468): uncharacterized protein, isoform B [K02920]
- Dsim_GD27903 (Dsimw501_GD27903): uncharacterized protein [K02922]
- Dsim_GD28161 (Dsimw501_GD28161): uncharacterized protein [K02922]
- Dsim_GD12023 (Dsimw501_GD12023): uncharacterized protein [K02921]
- Dsim_GD26957 (Dsimw501_GD26957): uncharacterized protein [K02923]
- Dsim_GD24974 (Dsimw501_GD24974): uncharacterized protein [K02924]
- Dsim_GD12014 (Dsimw501_GD12014): uncharacterized protein [K02927]
- Dsim_GD28872 (Dsimw501_GD28872): uncharacterized protein [K02927]
- Dsim_GD28706 (Dsimw501_GD28706): uncharacterized protein [K02928]
- Dsim_GD29335 (Dsimw501_GD29335): uncharacterized protein [K02929]
- Dsim_GD15019 (Dsimw501_GD15019): uncharacterized protein [K02941]
- Dsim_GD23023 (Dsimw501_GD23023): uncharacterized protein [K02942]
- Dsim_GD11208 (Dsimw501_GD11208): uncharacterized protein [K02943]
